Organism: Glycine soja
Source: PlantRegMap
Method: promoter scan with the factor's binding motif, no further support

Genes with the motif in their promoter (676):
glysoja_000005, glysoja_000107, glysoja_000183, glysoja_000293, glysoja_000366, glysoja_000737, glysoja_000761, glysoja_001250, glysoja_001277, glysoja_001299, glysoja_001470, glysoja_001473, glysoja_001636, glysoja_001767, glysoja_001793, glysoja_001883, glysoja_002252, glysoja_002299, glysoja_002333, glysoja_002351, glysoja_002358, glysoja_002467, glysoja_002539, glysoja_002555, glysoja_002799,
glysoja_002999, glysoja_003006, glysoja_003032, glysoja_003122, glysoja_003130, glysoja_003174, glysoja_003248, glysoja_003264, glysoja_003303, glysoja_003439, glysoja_003476, glysoja_003722, glysoja_003874, glysoja_003891, glysoja_003912, glysoja_004118, glysoja_004313, glysoja_004354, glysoja_004389, glysoja_004390, glysoja_004496, glysoja_004670, glysoja_004681, glysoja_004827, glysoja_004851,
glysoja_004856, glysoja_005031, glysoja_005111, glysoja_005221, glysoja_005294, glysoja_005324, glysoja_005337, glysoja_005356, glysoja_005399, glysoja_005445, glysoja_005483, glysoja_005498, glysoja_005628, glysoja_005633, glysoja_005673, glysoja_005861, glysoja_005899, glysoja_005935, glysoja_006012, glysoja_006017, glysoja_006116, glysoja_006169, glysoja_006314, glysoja_006395, glysoja_006524,
glysoja_006597, glysoja_006604, glysoja_006632, glysoja_006656, glysoja_006689, glysoja_006784, glysoja_006860, glysoja_006880, glysoja_006901, glysoja_006944, glysoja_006948, glysoja_007013, glysoja_007337, glysoja_007434, glysoja_007496, glysoja_007505, glysoja_007555, glysoja_007610, glysoja_007659, glysoja_007698, glysoja_007718, glysoja_007760, glysoja_007768, glysoja_007775, glysoja_007877,
glysoja_007878, glysoja_007882, glysoja_007891, glysoja_008019, glysoja_008057, glysoja_008174, glysoja_008354, glysoja_008364, glysoja_008376, glysoja_008385, glysoja_008449, glysoja_008561, glysoja_008600, glysoja_008620, glysoja_008631, glysoja_008692, glysoja_008715, glysoja_008780, glysoja_008897, glysoja_008939, glysoja_009178, glysoja_009277, glysoja_009334, glysoja_009343, glysoja_009402,
glysoja_009408, glysoja_009476, glysoja_009507, glysoja_009563, glysoja_009614, glysoja_009615, glysoja_009643, glysoja_009676, glysoja_009690, glysoja_009885, glysoja_009929, glysoja_009965, glysoja_010047, glysoja_010130, glysoja_010214, glysoja_010215, glysoja_010407, glysoja_010445, glysoja_010459, glysoja_010469, glysoja_010482, glysoja_010515, glysoja_010701, glysoja_010835, glysoja_010885,
glysoja_010965, glysoja_011051, glysoja_011209, glysoja_011222, glysoja_011498, glysoja_011563, glysoja_011717, glysoja_011719, glysoja_011728, glysoja_011855, glysoja_011876, glysoja_011975, glysoja_012009, glysoja_012043, glysoja_012044, glysoja_012100, glysoja_012147, glysoja_012293, glysoja_012389, glysoja_012403, glysoja_012455, glysoja_012635, glysoja_012734, glysoja_012753, glysoja_012794,
glysoja_012822, glysoja_012947, glysoja_013011, glysoja_013056, glysoja_013077, glysoja_013355, glysoja_013384, glysoja_013385, glysoja_013388, glysoja_013455, glysoja_013577, glysoja_013625, glysoja_013661, glysoja_013734, glysoja_013753, glysoja_013814, glysoja_013878, glysoja_013905, glysoja_014023, glysoja_014072, glysoja_014093, glysoja_014141, glysoja_014204, glysoja_014492, glysoja_014640,
glysoja_014686, glysoja_014751, glysoja_014756, glysoja_014834, glysoja_014869, glysoja_015014, glysoja_015089, glysoja_015148, glysoja_015326, glysoja_015417, glysoja_015750, glysoja_016077, glysoja_016241, glysoja_016367, glysoja_016448, glysoja_016482, glysoja_016525, glysoja_016605, glysoja_016666, glysoja_016709, glysoja_017080, glysoja_017161, glysoja_017360, glysoja_017423, glysoja_017504,
glysoja_017796, glysoja_017854, glysoja_017908, glysoja_017976, glysoja_017977, glysoja_018103, glysoja_018118, glysoja_018180, glysoja_018206, glysoja_018209, glysoja_018304, glysoja_018342, glysoja_018387, glysoja_018424, glysoja_018477, glysoja_018508, glysoja_018780, glysoja_018811, glysoja_018821, glysoja_018882, glysoja_018888, glysoja_018895, glysoja_018924, glysoja_018966, glysoja_019005,
glysoja_019007, glysoja_019030, glysoja_019138, glysoja_019212, glysoja_019391, glysoja_019496, glysoja_019503, glysoja_019587, glysoja_019655, glysoja_019669, glysoja_019976, glysoja_020085, glysoja_020175, glysoja_020197, glysoja_020438, glysoja_020492, glysoja_020512, glysoja_020756, glysoja_020897, glysoja_020937, glysoja_021049, glysoja_021058, glysoja_021133, glysoja_021219, glysoja_021223,
glysoja_021229, glysoja_021279, glysoja_021314, glysoja_021351, glysoja_021441, glysoja_021517, glysoja_021529, glysoja_021538, glysoja_021603, glysoja_021612, glysoja_021720, glysoja_021725, glysoja_021749, glysoja_021757, glysoja_021760, glysoja_021858, glysoja_021896, glysoja_022057, glysoja_022076, glysoja_022079, glysoja_022129, glysoja_022164, glysoja_022204, glysoja_022210, glysoja_022231,
glysoja_022262, glysoja_022267, glysoja_022310, glysoja_022402, glysoja_022403, glysoja_022463, glysoja_022787, glysoja_022907, glysoja_023011, glysoja_023048, glysoja_023054, glysoja_023117, glysoja_023174, glysoja_023189, glysoja_023233, glysoja_023319, glysoja_023384, glysoja_023406, glysoja_023471, glysoja_023557, glysoja_023566, glysoja_023604, glysoja_023613, glysoja_023668, glysoja_023747,
glysoja_024107, glysoja_024141, glysoja_024157, glysoja_024220, glysoja_024388, glysoja_024417, glysoja_024478, glysoja_024516, glysoja_024555, glysoja_024608, glysoja_024677, glysoja_024681, glysoja_024682, glysoja_024708, glysoja_024746, glysoja_024780, glysoja_024806, glysoja_024866, glysoja_024882, glysoja_024951, glysoja_024968, glysoja_025099, glysoja_025220, glysoja_025333, glysoja_025393,
glysoja_025394, glysoja_025440, glysoja_025462, glysoja_025628, glysoja_025751, glysoja_025863, glysoja_025979, glysoja_026056, glysoja_026092, glysoja_026137, glysoja_026138, glysoja_026139, glysoja_026188, glysoja_026226, glysoja_026235, glysoja_026286, glysoja_026319, glysoja_026339, glysoja_026463, glysoja_026528, glysoja_026636, glysoja_026797, glysoja_026808, glysoja_026856, glysoja_026945,
glysoja_027309, glysoja_027475, glysoja_027476, glysoja_027592, glysoja_027709, glysoja_027767, glysoja_027821, glysoja_028134, glysoja_028324, glysoja_028348, glysoja_028436, glysoja_028456, glysoja_028571, glysoja_028592, glysoja_028658, glysoja_028785, glysoja_028816, glysoja_028894, glysoja_029108, glysoja_029145, glysoja_029152, glysoja_029234, glysoja_029235, glysoja_029326, glysoja_029365,
glysoja_029485, glysoja_029491, glysoja_029834, glysoja_029897, glysoja_029903, glysoja_030137, glysoja_030211, glysoja_030212, glysoja_030219, glysoja_030323, glysoja_030452, glysoja_030573, glysoja_030637, glysoja_030734, glysoja_030770, glysoja_030825, glysoja_030859, glysoja_030900, glysoja_030973, glysoja_030994, glysoja_031049, glysoja_031359, glysoja_031531, glysoja_031597, glysoja_031629,
glysoja_031635, glysoja_031702, glysoja_031728, glysoja_031770, glysoja_031792, glysoja_031816, glysoja_031972, glysoja_032014, glysoja_032030, glysoja_032151, glysoja_032166, glysoja_032304, glysoja_032370, glysoja_032429, glysoja_032526, glysoja_032614, glysoja_032634, glysoja_032649, glysoja_032733, glysoja_032759, glysoja_032792, glysoja_032799, glysoja_032969, glysoja_032974, glysoja_033105,
glysoja_033210, glysoja_033324, glysoja_033350, glysoja_033504, glysoja_033511, glysoja_033527, glysoja_033682, glysoja_033751, glysoja_034119, glysoja_034143, glysoja_034267, glysoja_034303, glysoja_034313, glysoja_034389, glysoja_034672, glysoja_034739, glysoja_034973, glysoja_034979, glysoja_035026, glysoja_035127, glysoja_035544, glysoja_035559, glysoja_035579, glysoja_035710, glysoja_035722,
glysoja_035726, glysoja_035768, glysoja_035847, glysoja_035930, glysoja_035963, glysoja_036206, glysoja_036232, glysoja_036390, glysoja_036413, glysoja_036449, glysoja_036460, glysoja_036483, glysoja_036521, glysoja_036524, glysoja_036603, glysoja_036617, glysoja_036621, glysoja_036657, glysoja_036667, glysoja_036686, glysoja_036729, glysoja_036793, glysoja_036846, glysoja_036852, glysoja_036930,
glysoja_037047, glysoja_037090, glysoja_037307, glysoja_037336, glysoja_037463, glysoja_037739, glysoja_037870, glysoja_037887, glysoja_038084, glysoja_038154, glysoja_038221, glysoja_038248, glysoja_038305, glysoja_038313, glysoja_038513, glysoja_038552, glysoja_038613, glysoja_038691, glysoja_038795, glysoja_038822, glysoja_038825, glysoja_038828, glysoja_038976, glysoja_039048, glysoja_039120,
glysoja_039149, glysoja_039159, glysoja_039178, glysoja_039296, glysoja_039323, glysoja_039455, glysoja_039544, glysoja_039602, glysoja_039662, glysoja_039791, glysoja_039927, glysoja_039977, glysoja_039995, glysoja_040065, glysoja_040068, glysoja_040150, glysoja_040177, glysoja_040190, glysoja_040192, glysoja_040242, glysoja_040323, glysoja_040435, glysoja_040449, glysoja_040521, glysoja_040547,
glysoja_040617, glysoja_040632, glysoja_040645, glysoja_040654, glysoja_040677, glysoja_040724, glysoja_040853, glysoja_040968, glysoja_040998, glysoja_041505, glysoja_041534, glysoja_041593, glysoja_041607, glysoja_041931, glysoja_042091, glysoja_042141, glysoja_042317, glysoja_042323, glysoja_042352, glysoja_042397, glysoja_042725, glysoja_042810, glysoja_043026, glysoja_043038, glysoja_043125,
glysoja_043179, glysoja_043238, glysoja_043245, glysoja_043369, glysoja_043458, glysoja_043477, glysoja_043478, glysoja_043531, glysoja_043580, glysoja_043585, glysoja_043728, glysoja_043734, glysoja_043796, glysoja_043808, glysoja_043817, glysoja_043822, glysoja_043899, glysoja_043900, glysoja_044030, glysoja_044054, glysoja_044167, glysoja_044190, glysoja_044240, glysoja_044353, glysoja_044535,
glysoja_044582, glysoja_044721, glysoja_044729, glysoja_044737, glysoja_044835, glysoja_044871, glysoja_044873, glysoja_045005, glysoja_045130, glysoja_045145, glysoja_045149, glysoja_045154, glysoja_045171, glysoja_045231, glysoja_045379, glysoja_045438, glysoja_045483, glysoja_045485, glysoja_045487, glysoja_045662, glysoja_045878, glysoja_045956, glysoja_045975, glysoja_046002, glysoja_046033,
glysoja_046034, glysoja_046407, glysoja_046612, glysoja_046762, glysoja_046804, glysoja_046805, glysoja_046821, glysoja_046822, glysoja_046967, glysoja_047037, glysoja_047070, glysoja_047126, glysoja_047128, glysoja_047542, glysoja_047582, glysoja_047615, glysoja_047793, glysoja_047911, glysoja_047942, glysoja_047969, glysoja_048065, glysoja_048108, glysoja_048164, glysoja_048276, glysoja_048378,
glysoja_048403, glysoja_048421, glysoja_048742, glysoja_048765, glysoja_048884, glysoja_049090, glysoja_049113, glysoja_049153, glysoja_049169, glysoja_049357, glysoja_049480, glysoja_049538, glysoja_049550, glysoja_049615, glysoja_049747, glysoja_049837, glysoja_049893, glysoja_049902, glysoja_049937, glysoja_050008, glysoja_050091, glysoja_050193, glysoja_050261, glysoja_050263, glysoja_050316,
glysoja_050357

Regulon: glysoja_034688 targets
